Protein biosynthesis > ribosome biogenesis > large ribosomal subunit (LSU) > LSU proteome > component RPP2
Spirodela polyrhiza, MapMan bin assignment (MapMan store resource 545)

Identifier: 17.1.2.1.47
Parent bin: Protein biosynthesis > ribosome biogenesis > large ribosomal subunit (LSU) > LSU proteome

Genes assigned to this bin (2):
- spipo31g0010600
- spipo0g0109100
